One subsystem of sjapgem S.japonica carotenoid curated, a genome-scale metabolic model of Saccharina japonica: 5 reactions and 8 genes.

1. transketolase
   D-sedoheptulose 7-phosphate + D-glyceraldehyde 3-phosphate <=> D-ribose 5-phosphate + D-xylulose 5-phosphate  (cytosol)
   Genes: (SJ12529) or (SJ12026)

2. ribose-5-phosphate isomerase
   D-ribose 5-phosphate <=> D-ribulose 5-phosphate  (cytosol)
   Genes: (SJ00411) or (SJ07743)

3. ribulose-5-phosphate 3-epimerase
   D-ribulose 5-phosphate <=> D-xylulose 5-phosphate  (cytosol)
   Genes: (SJ11687) or (SJ04905)

4. transketolase
   D-erythrose 4-phosphate + D-xylulose 5-phosphate <=> β-D-fructofuranose 6-phosphate + D-glyceraldehyde 3-phosphate  (cytosol)
   Genes: (SJ12529) or (SJ12026)

5. transaldolase
   D-sedoheptulose 7-phosphate + D-glyceraldehyde 3-phosphate <=> β-D-fructofuranose 6-phosphate + D-erythrose 4-phosphate  (cytosol)
   Genes: (SJ18265) or (SJ12204)

Genes: SJ12529, SJ12026, SJ00411, SJ07743, SJ11687, SJ04905, SJ18265, SJ12204

Subsystem: pentose phosphate pathway (non-oxidative branch)